Nutrient uptake > nitrogen assimilation > nitrate assimilation > nitrate reductase
Lonicera japonica, MapMan bin assignment (PLAZA 5.0)

Identifier: 25.1.3.1
Parent bin: Nutrient uptake > nitrogen assimilation > nitrate assimilation

Genes assigned to this bin (2):
- Lj7C216T0
- Lj7C308T0
